One subsystem of EMBL GEMs Leifsonia xyli SE134, a genome-scale metabolic model of Leifsonia xyli SE134: 8 reactions and 1 gene.
The model file names no subsystems; reactions are grouped by the subsystem or pathway that their identifiers have in BiGG, VMH, KEGG or MetaCyc, so a group may be only a fragment of its pathway.

- (R)-3-Hydroxydodecanoyl-[acyl-carrier protein] + CoA ⇌ Acyl carrier protein + (R)-3-Hydroxydodecanoyl-CoA in the cytosol. 3 Hydroxyacyl ACPCoA Transacylase, no gene assigned.
- (R)-3-Hydroxytetradecanoyl-[acyl-carrier protein] + CoA ⇌ Acyl carrier protein + (R)-3-hydroxytetradecanoyl-coa in the cytosol. 3 Hydroxyacyl ACPCoA Transacylase, no gene assigned.
- (R)-3-Hydroxyhexanoyl-[acyl-carrier protein] + CoA ⇌ Acyl carrier protein + (R)-Hydroxyhexanoyl-CoA in the cytosol. 3 Hydroxyacyl ACPCoA Transacylase, no gene assigned.
- (R)-3-Hydroxyoctanoyl-[acyl-carrier protein] + CoA ⇌ Acyl carrier protein + (R)-Hydroxyoctanoyl-CoA in the cytosol. 3 Hydroxyacyl ACPCoA Transacylase, no gene assigned.
- 3-Oxooctanoyl-CoA + H+ + NADPH ⇌ NADP+ + (R)-Hydroxyoctanoyl-CoA in the cytosol. 3R  3 Hydroxyacyl CoANADP oxidoreductase (EC 1.1.1.36), encoded by WP_064110205.1.
- 3-Oxohexanoyl-CoA + H+ + NADPH ⇌ NADP+ + (R)-Hydroxyhexanoyl-CoA in the cytosol. 3R  3 Hydroxyacyl CoANADP oxidoreductase (EC 1.1.1.36), encoded by WP_064110205.1.
- 3-Oxotetradecanoyl-CoA + H+ + NADPH ⇌ NADP+ + (R)-3-hydroxytetradecanoyl-coa in the cytosol. 3R  3 Hydroxyacyl CoANADP oxidoreductase (EC 1.1.1.36), encoded by WP_064110205.1.
- 3-Oxododecanoyl-CoA + H+ + NADPH ⇌ NADP+ + (R)-3-Hydroxydodecanoyl-CoA in the cytosol. R  Hydroxyacyl CoANADP oxidoreductase, encoded by WP_064110205.1.

Subsystem: PHAs Metabolism